Organism: Brucella microti CCM 4915. Proteins placed by automatic annotation (unreviewed entries).

Sub-pathway: GMP from XMP (L-Gln route)
Step 1 of 1: GMP synthase (glutamine-hydrolyzing) (EC 6.3.5.2). Genes: guaA (BMI_II356, C7LHK2)
  XMP + L-glutamine + ATP + H2O = GMP + L-glutamate + AMP + diphosphate + 2 H(+) [RHEA:11680]

Pathway: GMP biosynthesis (purine metabolism) in Brucella microti CCM 4915.
